Organism: Cellulophaga fucicola. Proteins placed by automatic annotation (unreviewed entries).

Sub-pathway: 7,8-diaminononanoate from 8-amino-7-oxononanoate (SAM route)
Step 1 of 1: adenosylmethionine--8-amino-7-oxononanoate transaminase (EC 2.6.1.62). Genes: bioA (SAMN05660313_02895, A0A1K1QQV7)
  (8S)-8-amino-7-oxononanoate + S-adenosyl-L-methionine = S-adenosyl-4-methylsulfanyl-2-oxobutanoate + (7R,8S)-7,8-diammoniononanoate [RHEA:16861]

Sub-pathway: biotin from 7,8-diaminononanoate
Step 1 of 2: dethiobiotin synthase (EC 6.3.3.3). Genes: bioD (SAMN05660313_02896, A0A1K1QR54)
  (7R,8S)-7,8-diammoniononanoate + CO2 + ATP = (4R,5S)-dethiobiotin + ADP + phosphate + 3 H(+) [RHEA:15805]
Step 2 of 2: biotin synthase (EC 2.8.1.6). Genes: bioB (SAMN05660313_02891, A0A1K1QRY8)
  (4R,5S)-dethiobiotin + (sulfur carrier)-SH + 2 reduced [2Fe-2S]-[ferredoxin] + 2 S-adenosyl-L-methionine = (sulfur carrier)-H + biotin + 2 5'-deoxyadenosine + 2 L-methionine + 2 oxidized [2Fe-2S]-[ferredoxin] [RHEA:22060]

Pathway: biotin biosynthesis (cofactor biosynthesis) in Cellulophaga fucicola.
